Ubiquinone biosynthesis in Candidatus Viadribacter manganicus

Class: Cofactor biosynthesis. Proteins placed by automatic annotation (unreviewed entries).

Member: 4-hydroxybenzoate polyprenyltransferase (EC 2.5.1.39). Genes: ubiA (ATE48_03570, A0A1B1AET5)
  all-trans-octaprenyl diphosphate + 4-hydroxybenzoate = 4-hydroxy-3-(all-trans-octaprenyl)benzoate + diphosphate [RHEA:27782]
Member: 2-methoxy-6-polyprenyl-1,4-benzoquinol methylase (EC 2.1.1.201); demethylmenaquinone methyltransferase (EC 2.1.1.163). Genes: ubiE (ATE48_11005, A0A1B1AIL8)
  a 2-methoxy-6-(all-trans-polyprenyl)benzene-1,4-diol + S-adenosyl-L-methionine = a 5-methoxy-2-methyl-3-(all-trans-polyprenyl)benzene-1,4-diol + S-adenosyl-L-homocysteine + H(+) [RHEA:28286]
  a 2-demethylmenaquinol + S-adenosyl-L-methionine = a menaquinol + S-adenosyl-L-homocysteine + H(+) [RHEA:42640]
Member: 3-demethylubiquinol 3-O-methyltransferase (EC 2.1.1.64); 2-polyprenyl-6-hydroxyphenol methylase (EC 2.1.1.222). Genes: ubiG (ATE48_19185, A0A1B1AMW8)
  a 3-demethylubiquinol + S-adenosyl-L-methionine = a ubiquinol + S-adenosyl-L-homocysteine + H(+) [RHEA:44380]
  a 3-(all-trans-polyprenyl)benzene-1,2-diol + S-adenosyl-L-methionine = a 2-methoxy-6-(all-trans-polyprenyl)phenol + S-adenosyl-L-homocysteine + H(+) [RHEA:31411]
Member: 3-demethoxyubiquinol 3-hydroxylase (EC 1.14.99.60). Genes: coq7 (ATE48_19145, A0A1B1AMR3)
  a 5-methoxy-2-methyl-3-(all-trans-polyprenyl)benzene-1,4-diol + AH2 + O2 = a 3-demethylubiquinol + A + H2O [RHEA:50908]
Other members. Genes: ATE48_11000 (A0A1B1AIL6), ATE48_10580 (A0A1B1ANA4)
